EMBL GEMs Brevibacillus panacihumi W25: Histidine metabolism
Organism: Brevibacillus panacihumi W25
11 reactions and 11 genes.
The model file names no subsystems; reactions are grouped by the subsystem or pathway that their identifiers have in BiGG, VMH, KEGG or MetaCyc, so a group may be only a fragment of its pathway.

1. Allantoate amidinohydrolase  reversible (ALLTAHr), EC 3.5.3.4
   Allantoate + H2O <=> (-)-Ureidoglycolate + Urea  (cytosol)

2. Histidinol-phosphatase (HISTP), EC 3.1.3.15
   H2O + L-Histidinol phosphate => L-Histidinol + Phosphate  (cytosol)
   Genes: WP_023557839.1

3. Histidinol dehydrogenase (HISTD), EC 1.1.1.23
   H2O + L-Histidinol + 2 NAD+ => 3 H+ + L-Histidine + 2 NADH  (cytosol)
   Genes: WP_035316434.1

4. Histidase r (HISDr), EC 4.3.1.3
   L-Histidine => Ammonium + Urocanate  (cytosol)
   Genes: WP_023554705.1

5. Urocanase (URCN), EC 4.2.1.49
   H2O + Urocanate => 4-Imidazolone-5-propanoate  (cytosol)
   Genes: WP_023557817.1

6. Imidazolonepropionase (IZPN), EC 3.5.2.7
   H2O + 4-Imidazolone-5-propanoate => H+ + N-Formimidoyl-L-glutamate  (cytosol)
   Genes: WP_023554211.1 or WP_023557816.1

7. Formimidoylglutamase (FGLU), EC 3.5.3.8
   H+ + H2O + N-Formimidoyl-L-glutamate => L-Glutamate + Formamide  (cytosol)
   Genes: WP_031305934.1

8. 1-(5-phosphoribosyl)-5-[(5-phosphoribosylamino)methylideneamino)imidazole-4-carboxamide isomerase (PRMICI), EC 5.3.1.16
   1-(5-Phosphoribosyl)-5-[(5-phosphoribosylamino)methylideneamino]imidazole-4-carboxamide <=> 5-[(5-phospho-1-deoxyribulos-1-ylamino)methylideneamino]-1-(5-phosphoribosyl)imidazole-4-carboxamide  (cytosol)
   Genes: WP_023555370.1

9. Phosphoribosylpyrophosphate synthetase (PRPPS), EC 2.7.6.1
   ATP + Alpha-D-Ribose 5-phosphate <=> AMP + H+ + 5-Phospho-alpha-D-ribose 1-diphosphate  (cytosol)
   Genes: WP_023558906.1

10. ATP phosphoribosyltransferase (ATPPRT), EC 2.4.2.17
   ATP + 5-Phospho-alpha-D-ribose 1-diphosphate => Diphosphate + 1-(5-Phosphoribosyl)-ATP  (cytosol)
   Genes: WP_023555366.1

11. Phosphoribosyl-ATP pyrophosphatase (PRATPP), EC 3.6.1.31
   H2O + 1-(5-Phosphoribosyl)-ATP => H+ + Diphosphate + 1-(5-Phosphoribosyl)-AMP  (cytosol)
   Genes: WP_023555372.1